# Mismatch repair - Papilio polytes (common Mormon)
KEGG pathway ppot03430
Organism: Papilio polytes (common Mormon) (Eukaryotes > Animals > Insects > Lepidoptera)
Genes are placed on KEGG's reference pathway by orthology. The organism may not use every step.
Class: Genetic Information Processing > Replication and repair

Genes:
  mtSSB (106100499): single-stranded DNA-binding protein, mitochondrial [K03111]
  Pms2 (106104636): mismatch repair endonuclease pms1 [K10858]
  Mlh1 (106102965): DNA mismatch repair protein Mlh1 [K08734]
  Msh6 (106104090): probable DNA mismatch repair protein Msh6 [K08737]
  spel1 (106102987): DNA mismatch repair protein Msh2-like [K08735]
  106106262: putative uncharacterized protein DDB_G0282133 [K08739]
  Gnf1 (106111185): replication factor C subunit 1 [K10754]
  RfC4 (106107716): replication factor C subunit 2 [K10755]
  106111055: replication factor C subunit 4 [K10755]
  RfC38 (106099308): replication factor C subunit 3 [K10756]
  RfC3 (106108529): replication factor C subunit 5 [K10756]
  Pcna (106100109): proliferating cell nuclear antigen [K04802]
  tos (106104679): exonuclease 1 [K10746; EC 3.1.-.-]
  RpA-70 (106107589): replication protein A 70 kDa DNA-binding subunit [K07466]
  RPA2 (106108552): replication protein A 32 kDa subunit [K10739]
  PolD1 (106109399): DNA polymerase delta catalytic subunit [K02327; EC 2.7.7.7]
  PolD2 (106104554): DNA polymerase delta small subunit [K02328]
  106104259: DNA polymerase delta subunit 3-like [K03504]
